# Cysteine and methionine metabolism - Azospirillum humicireducens
KEGG pathway ahu00270
Organism: Azospirillum humicireducens (Prokaryotes > Bacteria > Alphaproteobacteria > Azospirillum)
Derived from the reference map by orthology, which does not show that the pathway is active here.
Class: Metabolism > Amino acid metabolism

Cysteine and methionine are sulfur-containing amino acids. Cysteine is synthesized from serine through different pathways in different organism groups. In bacteria and plants, cysteine is converted from serine (via acetylserine) by transfer of hydrogen sulfide. In animals, methionine-derived homocysteine is used as sulfur source and its condensation product with serine (cystathionine) is converted to cysteine. Cysteine is metabolized to pyruvate in multiple routes. Methionine is an essential amino acid, which animals cannot synthesize. In bacteria and plants, methionine is synthesized from aspartate. S-Adenosylmethionine (SAM), synthesized from methionine and ATP, is a methyl group donor in many important transfer reactions including DNA methylation for regulation of gene expression. SAM may also be used to regenerate methionine in the methionine salvage pathway.

## Methionine biosynthesis, aspartate => homoserine => methionine (module M00017, complete in this genome)
(1) L-Aspartate => 4-Phospho-L-aspartate. ATP + L-Aspartate <=> ADP + 4-Phospho-L-aspartate (R00480, EC 2.7.2.4). Catalysed by aspartate kinase: A6A40_11440.
(2) 4-Phospho-L-aspartate => L-Aspartate 4-semialdehyde. L-Aspartate 4-semialdehyde + Orthophosphate + NADP+ <=> 4-Phospho-L-aspartate + NADPH + H+ (R02291, EC 1.2.1.11). Catalysed by aspartate-semialdehyde dehydrogenase: A6A40_04815, A6A40_09835.
(3) L-Aspartate 4-semialdehyde <=> L-Homoserine. L-Homoserine + NAD+ <=> L-Aspartate 4-semialdehyde + NADH + H+ (R01773, EC 1.1.1.3). Catalysed by homoserine dehydrogenase: A6A40_06580. Alternatively: L-Homoserine + NADP+ <=> L-Aspartate 4-semialdehyde + NADPH + H+ (R01775, EC 1.1.1.3). Catalysed by homoserine dehydrogenase: A6A40_06580.
(4) L-Homoserine <=> O-Succinyl-L-homoserine. Succinyl-CoA + L-Homoserine <=> CoA + O-Succinyl-L-homoserine (R01777, EC 2.3.1.46). Catalysed by homoserine O-acetyltransferase/O-succinyltransferase: A6A40_20140, A6A40_21360.
(5) O-Succinyl-L-homoserine => L-Cystathionine. O-Succinyl-L-homoserine + L-Cysteine <=> L-Cystathionine + Succinate (R03260, EC 2.5.1.48). Catalysed by cystathionine gamma-synthase: A6A40_29360.
(6) From the product of step 3: L-Homoserine => O-Phospho-L-homoserine. Reaction R01771. No gene is listed for this step.
(7) O-Phospho-L-homoserine => L-Cystathionine. Reaction R13363. No gene is listed for this step.
(8) L-Cystathionine => L-Homocysteine. L-Cystathionine + H2O <=> L-Homocysteine + Ammonia + Pyruvate (R01286, EC 4.4.1.13). Catalysed by cysteine-S-conjugate beta-lyase: metC (A6A40_06755).
(9) L-Homocysteine => L-Methionine. 5-Methyltetrahydrofolate + L-Homocysteine <=> Tetrahydrofolate + L-Methionine (R00946, EC 2.1.1.13). Catalysed by 5-methyltetrahydrofolate--homocysteine methyltransferase: metH (A6A40_03125).

## Cysteine biosynthesis, serine => cysteine (module M00021, complete in this genome)
(1) L-Serine <=> O-Acetyl-L-serine. L-Serine + Acetyl-CoA <=> O-Acetyl-L-serine + CoA (R00586, EC 2.3.1.30). Catalysed by serine O-acetyltransferase: cysE (A6A40_02220), cysE (A6A40_08135), A6A40_20585, cysE (A6A40_25335).
(2) O-Acetyl-L-serine + Hydrogen sulfide => L-Cysteine. O-Acetyl-L-serine + Hydrogen sulfide <=> L-Cysteine + Acetate (R00897, EC 2.5.1.47). Catalysed by cysteine synthase: A6A40_06700, cysK (A6A40_10585), A6A40_22725, A6A40_04480.

## Methionine degradation (module M00035, partly present)
(1) L-Methionine => S-Adenosyl-L-methionine. Orthophosphate + Diphosphate + S-Adenosyl-L-methionine <=> ATP + L-Methionine + H2O (R00177, EC 2.5.1.6). Catalysed by S-adenosylmethionine synthetase: A6A40_12375.
(2) S-Adenosyl-L-methionine => S-Adenosyl-L-homocysteine. S-Adenosyl-L-methionine + DNA cytosine <=> S-Adenosyl-L-homocysteine + 5-Methylcytosine in DNA (R04858, EC 2.1.1.37). Catalysed by DNA (cytosine-5)-methyltransferase 1: A6A40_21045.
(3) S-Adenosyl-L-homocysteine => L-Homocysteine. S-Adenosyl-L-homocysteine + H2O <=> Adenosine + L-Homocysteine (R00192, EC 3.13.2.1). Catalysed by adenosylhomocysteinase: A6A40_00100.
(4) L-Serine + L-Homocysteine => L-Cystathionine. Reaction R01290. No gene is listed for this step.

## Further reactions
* 5'-Methylthioadenosine => S-Methyl-5-thio-D-ribose 1-phosphate. 5'-Methylthioadenosine + Orthophosphate <=> Adenine + S-Methyl-5-thio-D-ribose 1-phosphate (R01402, EC 2.4.2.28). Catalysed by 5'-methylthioadenosine phosphorylase: A6A40_07445; purine-nucleoside/S-methyl-5'-thioadenosine phosphorylase / adenosine deaminase: pgeF (A6A40_08970).
* S-Methyl-5-thio-D-ribose 1-phosphate <=> S-Methyl-5-thio-D-ribulose 1-phosphate (R04420, EC 5.3.1.23). Catalysed by methylthioribose-1-phosphate isomerase: mtnA (A6A40_11100).
* 1,2-Dihydroxy-5-(methylthio)pent-1-en-3-one => 4-Methylthio-2-oxobutanoic acid. 1,2-Dihydroxy-5-(methylthio)pent-1-en-3-one + Oxygen <=> 4-Methylthio-2-oxobutanoic acid + Formate (R07364, EC 1.13.11.54). Catalysed by 1,2-dihydroxy-3-keto-5-methylthiopentene dioxygenase: A6A40_04935.
* 4-Methylthio-2-oxobutanoic acid => L-Methionine. 4-Methylthio-2-oxobutanoic acid + L-Glutamate <=> L-Methionine + 2-Oxoglutarate (R07396, EC 2.6.1.57). Catalysed by aromatic-amino-acid transaminase: A6A40_29185.
* Methanethiol => L-Methionine. O-Acetyl-L-homoserine + Methanethiol <=> L-Methionine + Acetate (R00651, EC 2.5.1.49). Catalysed by O-acetylhomoserine (thiol)-lyase: A6A40_01980, A6A40_07485.
* 1,2-Dihydroxy-5-(methylthio)pent-1-en-3-one => 3-(Methylthio)propanoate. 1,2-Dihydroxy-5-(methylthio)pent-1-en-3-one + Oxygen <=> 3-(Methylthio)propanoate + Formate + CO (R07363, EC 1.13.11.53). Catalysed by 1,2-dihydroxy-3-keto-5-methylthiopentene dioxygenase: A6A40_04935.
* L-Homoserine => O-Acetyl-L-homoserine. Acetyl-CoA + L-Homoserine <=> CoA + O-Acetyl-L-homoserine (R01776, EC 2.3.1.31). Catalysed by homoserine O-acetyltransferase/O-succinyltransferase: A6A40_20140, A6A40_21360.
* O-Acetyl-L-homoserine => L-Homocysteine. O-Acetyl-L-homoserine + Hydrogen sulfide <=> L-Homocysteine + Acetate (R01287, EC 2.5.1.49). Catalysed by O-acetylhomoserine (thiol)-lyase: A6A40_01980, A6A40_07485.
* O-Acetyl-L-homoserine => L-Homocysteine. O-Acetyl-L-homoserine + Thiosulfate + Thioredoxin + H+ <=> L-Homocysteine + Sulfite + Thioredoxin disulfide + Acetate (R02026). Catalysed by cystathionine gamma-synthase: A6A40_29360; O-acetylhomoserine (thiol)-lyase: A6A40_01980, A6A40_07485.
* O-Acetyl-L-homoserine => L-Cystathionine. O-Acetyl-L-homoserine + L-Cysteine <=> L-Cystathionine + Acetate (R03217, EC 2.5.1.48). Catalysed by cystathionine gamma-synthase: A6A40_29360.
* O-Succinyl-L-homoserine => 2-Oxobutanoate. O-Succinyl-L-homoserine + H2O <=> 2-Oxobutanoate + Succinate + Ammonia (R00999, EC 2.5.1.48). Catalysed by cystathionine gamma-synthase: A6A40_29360.
* 2-Oxobutanoate <=> (S)-2-Aminobutanoate. (S)-2-Aminobutanoate + 2-Oxoglutarate <=> 2-Oxobutanoate + L-Glutamate (R10991, EC 2.6.1.42). Catalysed by branched-chain amino acid aminotransferase: A6A40_11205, A6A40_19075, A6A40_28125.
* (S)-2-Aminobutanoate => gamma-L-Glutamyl-L-2-aminobutyrate. ATP + L-Glutamate + (S)-2-Aminobutanoate <=> ADP + Orthophosphate + gamma-L-Glutamyl-L-2-aminobutyrate (R10993, EC 6.3.2.2). Catalysed by glutamate---cysteine ligase: A6A40_02845.
* O-Succinyl-L-homoserine => L-Homocysteine. O-Succinyl-L-homoserine + Hydrogen sulfide <=> L-Homocysteine + Succinate (R01288, EC 2.5.1.48, 2.5.1.-). Catalysed by cystathionine gamma-synthase: A6A40_29360; O-succinylhomoserine sulfhydrylase: metZ (A6A40_06870).
* L-Cysteine <=> Pyruvate. L-Cysteine + H2O <=> Hydrogen sulfide + Pyruvate + Ammonia (R00782, EC 4.4.1.13, 4.4.1.28). Catalysed by cysteine-S-conjugate beta-lyase: metC; L-cysteine desulfidase: A6A40_04480.
* Mercaptopyruvate => 3-Mercaptolactate. 3-Mercaptolactate + NAD+ <=> Mercaptopyruvate + NADH + H+ (R03104, EC 1.1.1.27). Catalysed by L-lactate dehydrogenase: A6A40_11610.
* Mercaptopyruvate => Pyruvate. Mercaptopyruvate + Thioredoxin <=> Hydrogen sulfide + Pyruvate + Thioredoxin disulfide (R03105, EC 2.8.1.2). Catalysed by thiosulfate/3-mercaptopyruvate sulfurtransferase: sseA (A6A40_06710), A6A40_21780.
* L-Cystine => Thiocysteine. L-Cystine + H2O <=> Pyruvate + Ammonia + Thiocysteine (R02408, EC 4.4.1.13). Catalysed by cysteine-S-conjugate beta-lyase: metC.
* L-Serine => Dehydroalanine. L-Serine <=> Dehydroalanine + H2O (R00590, EC 4.3.1.17). Catalysed by L-serine dehydratase: A6A40_16930, A6A40_18305; L-serine/L-threonine ammonia-lyase: A6A40_19220.
* O-Phospho-L-serine <=> 3-Phosphonooxypyruvate. O-Phospho-L-serine + 2-Oxoglutarate <=> 3-Phosphonooxypyruvate + L-Glutamate (R04173, EC 2.6.1.52). Catalysed by phosphoserine aminotransferase: A6A40_29635.
* 3-Phosphonooxypyruvate <=> 3-Phospho-D-glycerate. 3-Phospho-D-glycerate + NAD+ <=> 3-Phosphonooxypyruvate + NADH + H+ (R01513, EC 1.1.1.95). Catalysed by D-3-phosphoglycerate dehydrogenase / 2-oxoglutarate reductase: A6A40_03735.
* O-Phospho-L-serine => L-Cysteine. O-Phospho-L-serine + Hydrogen sulfide <=> L-Cysteine + Orthophosphate (R07274, EC 2.5.1.47). Catalysed by cysteine synthase: A6A40_06700, cysK, A6A40_22725, A6A40_04480.
* 1-Aminocyclopropane-1-carboxylate => 2-Oxobutanoate. 1-Aminocyclopropane-1-carboxylate + H2O <=> 2-Oxobutanoate + Ammonia (R00997, EC 3.5.99.7). Catalysed by 1-aminocyclopropane-1-carboxylate deaminase: A6A40_15535.
* (S)-3-Sulfolactate <=> 3-Sulfopyruvate. (S)-3-Sulfolactate + NAD+ <=> 3-Sulfopyruvate + NADH + H+ (R05693, EC 1.1.1.310). Catalysed by (S)-sulfolactate dehydrogenase: A6A40_01385.
* (2R)-3-Sulfolactate <=> 3-Sulfopyruvate. (2R)-3-Sulfolactate + NAD+ <=> 3-Sulfopyruvate + NADH + H+ (R07136, EC 1.1.1.37). Catalysed by malate dehydrogenase: mdh (A6A40_00810).

## Compounds on the reference map, across all species
S-Adenosyl-L-methionine; S-Adenosyl-L-homocysteine; Pyruvate; L-Alanine; L-Aspartate; Glutathione; Sulfate; L-Serine; L-Methionine; Sulfite; L-Cysteine; 2-Oxobutanoate; L-Homocysteine; 5'-Methylthioadenosine; 3-Phospho-D-glycerate; L-Homoserine; Hydrogen sulfide; Methanethiol; L-Aspartate 4-semialdehyde; L-Cystine; L-Cysteate; 3-Sulfino-L-alanine; D-Cysteine; Mercaptopyruvate; O-Acetyl-L-serine; O-Phospho-L-serine; O-Acetyl-L-homoserine; O-Phospho-L-homoserine; O-Succinyl-L-homoserine; S-Adenosylmethioninamine; 4-Methylthio-2-oxobutanoic acid; 1-Aminocyclopropane-1-carboxylate; L-Homocystine; Thiocysteine; Dehydroalanine; L-Cystathionine; (S)-2-Aminobutanoate; L-Methionine S-oxide; 4-Phospho-L-aspartate; 5-Methylthio-D-ribose; N-Formylmethionine; 3-Phosphonooxypyruvate; S-Inosyl-L-homocysteine; S-Ribosyl-L-homocysteine; S-Methyl-5-thio-D-ribose 1-phosphate; S-Methyl-5-thio-D-ribulose 1-phosphate; Nicotianamine; Aminoacyl-L-methionine; S-Glutathionyl-L-cysteine; 3-Sulfinylpyruvate; 3-Sulfopyruvate; 3-Mercaptolactate; S-Sulfo-L-cysteine; Ethylene; 3-(Methylthio)propanoate; Sulfur dioxide; 1-Deoxy-D-xylulose 5-phosphate; HSO3-; (S)-3-Sulfolactate; (2R)-3-Sulfolactate; 1,2-Dihydroxy-5-(methylthio)pent-1-en-3-one; 2,3-Diketo-5-methylthiopentyl-1-phosphate; 2-Hydroxy-3-keto-5-methylthiopentenyl-1-phosphate; N-Acyl-L-homoserine lactone; 5'-S-Methyl-5'-thioinosine; gamma-L-Glutamyl-L-2-aminobutyrate; Ophthalmate; S-Methyl-1-thio-D-xylulose 5-phosphate

## Modules complete in this genome
* Cysteine biosynthesis, serine => cysteine (M00021)
* Methionine biosynthesis, aspartate => homoserine => methionine (M00017)

## Related pathways
* Glycolysis / Gluconeogenesis; Alanine, aspartate and glutamate metabolism; Glycine, serine and threonine metabolism; Valine, leucine and isoleucine biosynthesis; Taurine and hypotaurine metabolism; Glutathione metabolism; Pyruvate metabolism; Propanoate metabolism; Pantothenate and CoA biosynthesis; Terpenoid backbone biosynthesis; Sulfur metabolism
